A KEGG organism pathway
Organism: Clostridium argentinense (Prokaryotes > Bacteria > Clostridia > Clostridium)
The steps and any description are KEGG's general ones. This genome's genes are matched to them by orthology.

Reaction sequence 1 (genes listed for only part of it)
1) AMP => IMP. Reaction R00181. No gene is listed for this step.
2) IMP => Inosine. IMP + H2O <=> Inosine + Orthophosphate (R01126, EC 3.1.3.5). Catalysed by 5'/3'-nucleotidase: RSJ17_03395; 5'-nucleotidase / UDP-sugar diphosphatase: RSJ17_17980.
3) From the substrate of step 1: AMP => Adenosine. AMP + H2O <=> Adenosine + Orthophosphate (R00183, EC 3.1.3.5). Catalysed by 5'/3'-nucleotidase: RSJ17_03395; 5'-nucleotidase / UDP-sugar diphosphatase: RSJ17_17980.
4) Adenosine => Inosine. Adenosine + H2O <=> Inosine + Ammonia (R01560, EC 3.5.4.4). Catalysed by adenosine deaminase: RSJ17_15670; purine-nucleoside/S-methyl-5'-thioadenosine phosphorylase / adenosine deaminase: RSJ17_08910.
5) Inosine <=> Hypoxanthine. Inosine + Orthophosphate <=> Hypoxanthine + alpha-D-Ribose 1-phosphate (R01863, EC 2.4.2.1). Catalysed by purine-nucleoside phosphorylase: RSJ17_12195, RSJ17_12200; purine-nucleoside/S-methyl-5'-thioadenosine phosphorylase / adenosine deaminase: RSJ17_08910.
6) Hypoxanthine => Xanthine. Hypoxanthine + NAD+ + H2O <=> Xanthine + NADH + H+ (R01768, EC 1.17.1.4). Catalysed by xanthine dehydrogenase molybdenum-binding subunit: RSJ17_06300; xanthine dehydrogenase FAD-binding subunit: RSJ17_06305; xanthine dehydrogenase iron-sulfur-binding subunit: RSJ17_06310.
7) Xanthine => Urate. Xanthine + NAD+ + H2O <=> Urate + NADH + H+ (R02103, EC 1.17.1.4). Catalysed by xanthine dehydrogenase molybdenum-binding subunit: RSJ17_06300; xanthine dehydrogenase FAD-binding subunit: RSJ17_06305; xanthine dehydrogenase iron-sulfur-binding subunit: RSJ17_06310.

Reaction sequence 2 (genes listed for only part of it)
1) 5-Phospho-alpha-D-ribose 1-diphosphate + L-Glutamine => 5-Phosphoribosylamine. 5-Phosphoribosylamine + Diphosphate + L-Glutamate <=> L-Glutamine + 5-Phospho-alpha-D-ribose 1-diphosphate + H2O (R01072, EC 2.4.2.14). Catalysed by amidophosphoribosyltransferase: RSJ17_15760.
2) 5-Phosphoribosylamine => 5'-Phosphoribosylglycinamide. ATP + 5-Phosphoribosylamine + Glycine <=> ADP + Orthophosphate + 5'-Phosphoribosylglycinamide (R04144, EC 6.3.4.13). Catalysed by phosphoribosylamine---glycine ligase: RSJ17_15740.
3) 5'-Phosphoribosylglycinamide => 5'-Phosphoribosyl-N-formylglycinamide. 10-Formyltetrahydrofolate + 5'-Phosphoribosylglycinamide <=> Tetrahydrofolate + 5'-Phosphoribosyl-N-formylglycinamide (R04325, EC 2.1.2.2). Catalysed by phosphoribosylglycinamide formyltransferase 1: RSJ17_15750.
4) 5'-Phosphoribosyl-N-formylglycinamide => 2-(Formamido)-N1-(5'-phosphoribosyl)acetamidine. ATP + 5'-Phosphoribosyl-N-formylglycinamide + L-Glutamine + H2O <=> ADP + Orthophosphate + 2-(Formamido)-N1-(5'-phosphoribosyl)acetamidine + L-Glutamate (R04463, EC 6.3.5.3). Catalysed by phosphoribosylformylglycinamidine synthase: RSJ17_15775.
5) 2-(Formamido)-N1-(5'-phosphoribosyl)acetamidine => Aminoimidazole ribotide. ATP + 2-(Formamido)-N1-(5'-phosphoribosyl)acetamidine <=> ADP + Orthophosphate + Aminoimidazole ribotide (R04208, EC 6.3.3.1). Catalysed by phosphoribosylformylglycinamidine cyclo-ligase: RSJ17_15755.
6) Aminoimidazole ribotide => 5-Carboxyamino-1-(5-phospho-D-ribosyl)imidazole. Reaction R07404. No gene is listed for this step.
7) 5-Carboxyamino-1-(5-phospho-D-ribosyl)imidazole <=> 1-(5-Phospho-D-ribosyl)-5-amino-4-imidazolecarboxylate (R07405, EC 5.4.99.18). Catalysed by 5-(carboxyamino)imidazole ribonucleotide mutase: RSJ17_15770.
8) 1-(5-Phospho-D-ribosyl)-5-amino-4-imidazolecarboxylate <=> 1-(5'-Phosphoribosyl)-5-amino-4-(N-succinocarboxamide)-imidazole. ATP + 1-(5-Phospho-D-ribosyl)-5-amino-4-imidazolecarboxylate + L-Aspartate <=> ADP + Orthophosphate + 1-(5'-Phosphoribosyl)-5-amino-4-(N-succinocarboxamide)-imidazole (R04591, EC 6.3.2.6). Catalysed by phosphoribosylaminoimidazole-succinocarboxamide synthase: RSJ17_15765.
9) 1-(5'-Phosphoribosyl)-5-amino-4-(N-succinocarboxamide)-imidazole <=> 1-(5'-Phosphoribosyl)-5-amino-4-imidazolecarboxamide. 1-(5'-Phosphoribosyl)-5-amino-4-(N-succinocarboxamide)-imidazole <=> Fumarate + 1-(5'-Phosphoribosyl)-5-amino-4-imidazolecarboxamide (R04559, EC 4.3.2.2). Catalysed by adenylosuccinate lyase: RSJ17_11160.
10) 1-(5'-Phosphoribosyl)-5-amino-4-imidazolecarboxamide => 1-(5'-Phosphoribosyl)-5-formamido-4-imidazolecarboxamide. 10-Formyltetrahydrofolate + 1-(5'-Phosphoribosyl)-5-amino-4-imidazolecarboxamide <=> Tetrahydrofolate + 1-(5'-Phosphoribosyl)-5-formamido-4-imidazolecarboxamide (R04560, EC 2.1.2.3). Catalysed by phosphoribosylaminoimidazolecarboxamide formyltransferase / IMP cyclohydrolase: RSJ17_15745.
11) 1-(5'-Phosphoribosyl)-5-formamido-4-imidazolecarboxamide <=> IMP. IMP + H2O <=> 1-(5'-Phosphoribosyl)-5-formamido-4-imidazolecarboxamide (R01127, EC 3.5.4.10). Catalysed by phosphoribosylaminoimidazolecarboxamide formyltransferase / IMP cyclohydrolase: RSJ17_15745.

Reaction sequence 3 (genes listed for only part of it)
1) IMP => Xanthosine 5'-phosphate. IMP + NAD+ + H2O <=> Xanthosine 5'-phosphate + NADH + H+ (R01130, EC 1.1.1.205). Catalysed by IMP dehydrogenase: RSJ17_19775.
2) Xanthosine 5'-phosphate => GMP. ATP + Xanthosine 5'-phosphate + Ammonia <=> AMP + Diphosphate + GMP (R01230, EC 6.3.5.2). Catalysed by GMP synthase (glutamine-hydrolysing): RSJ17_19770. Alternatively: ATP + Xanthosine 5'-phosphate + L-Glutamine + H2O <=> AMP + Diphosphate + GMP + L-Glutamate (R01231, EC 6.3.5.2). Catalysed by GMP synthase (glutamine-hydrolysing): RSJ17_19770.
3) GMP <=> GDP. ATP + GMP <=> ADP + GDP (R00332, EC 2.7.4.8). Catalysed by guanylate kinase: RSJ17_09005.
4) GDP <=> GTP. Reaction R00330. No gene is listed for this step.

Reaction sequence 4 (genes listed for only part of it)
1) IMP => N6-(1,2-Dicarboxyethyl)-AMP. GTP + IMP + L-Aspartate <=> GDP + Orthophosphate + N6-(1,2-Dicarboxyethyl)-AMP (R01135, EC 6.3.4.4). Catalysed by adenylosuccinate synthase: RSJ17_01670.
2) N6-(1,2-Dicarboxyethyl)-AMP => AMP. N6-(1,2-Dicarboxyethyl)-AMP <=> Fumarate + AMP (R01083, EC 4.3.2.2). Catalysed by adenylosuccinate lyase: RSJ17_11160.
3) AMP <=> ADP. ATP + AMP <=> 2 ADP (R00127, EC 2.7.4.3). Catalysed by adenylate kinase: RSJ17_03745.
4) ADP <=> ATP. Reaction R00331. No gene is listed for this step.

Reaction sequence 5 (genes listed for only part of it)
1) GMP => Guanosine. GMP + H2O <=> Guanosine + Orthophosphate (R01227, EC 3.1.3.5). Catalysed by 5'/3'-nucleotidase: RSJ17_03395; 5'-nucleotidase / UDP-sugar diphosphatase: RSJ17_17980.
2) Guanosine <=> Guanine. Guanosine + Orthophosphate <=> Guanine + alpha-D-Ribose 1-phosphate (R02147, EC 2.4.2.1). Catalysed by purine-nucleoside phosphorylase: RSJ17_12195, RSJ17_12200; purine-nucleoside/S-methyl-5'-thioadenosine phosphorylase / adenosine deaminase: RSJ17_08910.
3) Guanine => Xanthine. Reaction R01676. No gene is listed for this step.
4) Xanthine => Urate. Reaction R02103 (RSJ17_06300, RSJ17_06305, RSJ17_06310), as in step 7 of reaction sequence 1.

Further reactions
  D-Ribose 5-phosphate => 5-Phospho-alpha-D-ribose 1-diphosphate. ATP + D-Ribose 5-phosphate <=> AMP + 5-Phospho-alpha-D-ribose 1-diphosphate (R01049, EC 2.7.6.1). Catalysed by ribose-phosphate pyrophosphokinase: RSJ17_03125, RSJ17_20875.
  1-(5'-Phosphoribosyl)-5-amino-4-imidazolecarboxamide <=> 5-Amino-4-imidazolecarboxyamide. 1-(5'-Phosphoribosyl)-5-amino-4-imidazolecarboxamide + Diphosphate <=> 5-Amino-4-imidazolecarboxyamide + 5-Phospho-alpha-D-ribose 1-diphosphate (R04378, EC 2.4.2.7). Catalysed by adenine phosphoribosyltransferase: RSJ17_08610.
  Adenine => Hypoxanthine. Adenine + H2O <=> Hypoxanthine + Ammonia (R01244, EC 3.5.4.2). Catalysed by adenine deaminase: RSJ17_07115, RSJ17_11915.
  Hypoxanthine => IMP. IMP + Diphosphate <=> Hypoxanthine + 5-Phospho-alpha-D-ribose 1-diphosphate (R01132, EC 2.4.2.8). Catalysed by hypoxanthine phosphoribosyltransferase: RSJ17_03260, RSJ17_08265.
  Adenine <=> Deoxyadenosine. Deoxyadenosine + Orthophosphate <=> Adenine + 2-Deoxy-D-ribose 1-phosphate (R02557, EC 2.4.2.1). Catalysed by purine-nucleoside phosphorylase: RSJ17_12195, RSJ17_12200.
  dAMP <=> dADP. ATP + dAMP <=> ADP + dADP (R01547, EC 2.7.4.3). Catalysed by adenylate kinase: RSJ17_03745.
  dAMP <=> Deoxyadenosine. dAMP + H2O <=> Deoxyadenosine + Orthophosphate (R02088, EC 3.1.3.5). Catalysed by 5'/3'-nucleotidase: RSJ17_03395; 5'-nucleotidase / UDP-sugar diphosphatase: RSJ17_17980.
  Deoxyadenosine => Deoxyinosine. Deoxyadenosine + H2O <=> Deoxyinosine + Ammonia (R02556, EC 3.5.4.4). Catalysed by adenosine deaminase: RSJ17_15670.
  Deoxyinosine <=> Hypoxanthine. Deoxyinosine + Orthophosphate <=> Hypoxanthine + 2-Deoxy-D-ribose 1-phosphate (R02748, EC 2.4.2.1). Catalysed by purine-nucleoside phosphorylase: RSJ17_12195, RSJ17_12200.
  AMP <=> Adenine. AMP + Diphosphate <=> Adenine + 5-Phospho-alpha-D-ribose 1-diphosphate (R00190, EC 2.4.2.7). Catalysed by adenine phosphoribosyltransferase: RSJ17_08610.
  Adenosine <=> Adenine. Adenosine + Orthophosphate <=> Adenine + alpha-D-Ribose 1-phosphate (R01561, EC 2.4.2.1). Catalysed by purine-nucleoside phosphorylase: RSJ17_12195, RSJ17_12200; purine-nucleoside/S-methyl-5'-thioadenosine phosphorylase / adenosine deaminase: RSJ17_08910.
  Xanthine => Xanthosine 5'-phosphate. Xanthosine 5'-phosphate + Diphosphate <=> Xanthine + 5-Phospho-alpha-D-ribose 1-diphosphate (R02142, EC 2.4.2.22, 2.4.2.8). Catalysed by hypoxanthine phosphoribosyltransferase: RSJ17_03260, RSJ17_08265; xanthine phosphoribosyltransferase: RSJ17_05790, RSJ17_16050.
  Xanthosine 5'-phosphate => Xanthosine. Xanthosine 5'-phosphate + H2O <=> Xanthosine + Orthophosphate (R02719, EC 3.1.3.5). Catalysed by 5'/3'-nucleotidase: RSJ17_03395; 5'-nucleotidase / UDP-sugar diphosphatase: RSJ17_17980.
  Xanthosine <=> Xanthine. Xanthosine + Orthophosphate <=> Xanthine + alpha-D-Ribose 1-phosphate (R02297, EC 2.4.2.1). Catalysed by purine-nucleoside phosphorylase: RSJ17_12195, RSJ17_12200.
  Allantoate => (S)-Ureidoglycine. Allantoate + H2O <=> (S)-Ureidoglycine + Ammonia + CO2 (R02423, EC 3.5.3.9). Catalysed by allantoate deiminase: RSJ17_17115.
  (S)-Ureidoglycine => (S)-Ureidoglycolate. (S)-Ureidoglycine + H2O <=> (S)-Ureidoglycolate + Ammonia (R05554, EC 3.5.3.26). Catalysed by (S)-ureidoglycine aminohydrolase: RSJ17_17105.
  (S)-Ureidoglycolate => Oxalureate. (S)-Ureidoglycolate + NAD+ <=> Oxalureate + NADH + H+ (R02935, EC 1.1.1.350). Catalysed by ureidoglycolate dehydrogenase (NAD+): RSJ17_17100.
  Oxalureate => Oxamate + Carbamoyl phosphate. Carbamoyl phosphate + Oxamate <=> Orthophosphate + Oxalureate (R02937, EC 2.1.3.5). Catalysed by oxamate carbamoyltransferase subunit AllF: RSJ17_17095.
  Carbamoyl phosphate => HCO3- + Ammonia. ATP + Ammonia + HCO3- <=> ADP + Carbamoyl phosphate + H2O (R00150, EC 2.7.2.2). Catalysed by carbamate kinase: RSJ17_00725, RSJ17_06335, RSJ17_17075, RSJ17_18470.
  (S)-Ureidoglycolate => Oxalureate. (S)-Ureidoglycolate + NADP+ <=> Oxalureate + NADPH + H+ (R02936, EC 1.1.1.154). Catalysed by ureidoglycolate dehydrogenase (NAD+): RSJ17_17100.
  P1,P4-Bis(5'-adenosyl)tetraphosphate => ADP. P1,P4-Bis(5'-adenosyl)tetraphosphate + H2O <=> 2 ADP (R00125, EC 3.6.1.41). Catalysed by bis(5'-nucleosyl)-tetraphosphatase (symmetrical): RSJ17_14135.
  ADP => dADP. dADP + Thioredoxin disulfide + H2O <=> Thioredoxin + ADP (R02017, EC 1.17.4.1). Catalysed by ribonucleoside-diphosphate reductase alpha chain: RSJ17_05925.
  P1,P4-Bis(5'-adenosyl)tetraphosphate => ATP. P1,P4-Bis(5'-adenosyl)tetraphosphate + H2O <=> ATP + AMP (R00184, EC 3.6.1.17). Catalysed by bis(5'-nucleosidyl)-tetraphosphatase: RSJ17_06095.
  ATP => 3',5'-Cyclic AMP. ATP <=> 3',5'-Cyclic AMP + Diphosphate (R00089, EC 4.6.1.1). Catalysed by adenylate cyclase, class 2: RSJ17_15485.
  ATP => dATP. ATP + Formate <=> dATP + CO2 + H2O (R11634, EC 1.1.98.6). Catalysed by ribonucleoside-triphosphate reductase (formate): RSJ17_21510.
  Guanine => GMP. GMP + Diphosphate <=> Guanine + 5-Phospho-alpha-D-ribose 1-diphosphate (R01229, EC 2.4.2.22, 2.4.2.8). Catalysed by hypoxanthine phosphoribosyltransferase: RSJ17_03260, RSJ17_08265; xanthine phosphoribosyltransferase: RSJ17_05790, RSJ17_16050.
  GDP => dGDP. dGDP + Thioredoxin disulfide + H2O <=> GDP + Thioredoxin (R02019, EC 1.17.4.1). Catalysed by ribonucleoside-diphosphate reductase alpha chain: RSJ17_05925.
  dGTP => dGMP. dGTP + H2O <=> dGMP + Diphosphate (R01855, EC 3.6.1.-). Catalysed by XTP/dITP diphosphohydrolase: RSJ17_06835, RSJ17_11260, RSJ17_15130.
  dGMP <=> Deoxyguanosine. dGMP + H2O <=> Deoxyguanosine + Orthophosphate (R01968, EC 3.1.3.5). Catalysed by 5'/3'-nucleotidase: RSJ17_03395; 5'-nucleotidase / UDP-sugar diphosphatase: RSJ17_17980.
  dGMP <=> dGDP. ATP + dGMP <=> ADP + dGDP (R02090, EC 2.7.4.8). Catalysed by guanylate kinase: RSJ17_09005.
  N6-Succino-2-amino-2'-deoxyadenylate => dZMP. N6-Succino-2-amino-2'-deoxyadenylate <=> dZMP + Fumarate (R12851, EC 4.3.2.2). Catalysed by adenylosuccinate lyase: RSJ17_11160.
  dZMP => dZDP. dZMP + ATP <=> dZDP + ADP (R12852, EC 2.7.4.8). Catalysed by guanylate kinase: RSJ17_09005.
  Deoxyguanosine <=> Guanine. Deoxyguanosine + Orthophosphate <=> Guanine + 2-Deoxy-D-ribose 1-phosphate (R01969, EC 2.4.2.1). Catalysed by purine-nucleoside phosphorylase: RSJ17_12195, RSJ17_12200.
  dGTP => Deoxyguanosine. dGTP + H2O <=> Deoxyguanosine + Triphosphate (R01856, EC 3.1.5.1). Catalysed by dGTPase: RSJ17_13900.
  GTP => Guanosine 3'-diphosphate 5'-triphosphate. ATP + GTP <=> AMP + Guanosine 3'-diphosphate 5'-triphosphate (R00429, EC 2.7.6.5). Catalysed by GTP diphosphokinase / guanosine-3',5'-bis(diphosphate) 3'-diphosphatase: RSJ17_08615; GTP pyrophosphokinase: RSJ17_15565.
  Guanosine 3',5'-bis(diphosphate) <=> GDP. Guanosine 3',5'-bis(diphosphate) + H2O <=> GDP + Diphosphate (R00336, EC 3.1.7.2). Catalysed by GTP diphosphokinase / guanosine-3',5'-bis(diphosphate) 3'-diphosphatase: RSJ17_08615.
  GTP => 3',5'-Cyclic GMP. GTP <=> 3',5'-Cyclic GMP + Diphosphate (R00434, EC 4.6.1.1). Catalysed by adenylate cyclase, class 2: RSJ17_15485.
  GTP => P1,P4-Bis(5'-guanosyl) tetraphosphate. P1,P4-Bis(5'-guanosyl) tetraphosphate + H2O <=> GTP + GMP (R01232, EC 3.6.1.17). Catalysed by bis(5'-nucleosidyl)-tetraphosphatase: RSJ17_06095.
  GTP => dGTP. GTP + Formate <=> dGTP + CO2 + H2O (R11633, EC 1.1.98.6). Catalysed by ribonucleoside-triphosphate reductase (formate): RSJ17_21510.
  ITP => IMP. ITP + H2O <=> IMP + Diphosphate (R00720, EC 3.6.1.66). Catalysed by XTP/dITP diphosphohydrolase: RSJ17_06835, RSJ17_11260, RSJ17_15130.
  ADP-ribose => D-Ribose 5-phosphate. ADP-ribose + H2O <=> AMP + D-Ribose 5-phosphate (R01054, EC 3.6.1.13, 3.6.1.-). Catalysed by ADP-ribose diphosphatase: RSJ17_12225.
  alpha-D-Ribose 1-phosphate <=> D-Ribose 5-phosphate (R01057, EC 5.4.2.2, 5.4.2.7). Catalysed by phosphoglucomutase: RSJ17_05320, RSJ17_21445; phosphopentomutase: RSJ17_12205.
  P1,P4-Bis(5'-xanthosyl) tetraphosphate => XTP. P1,P4-Bis(5'-xanthosyl) tetraphosphate + H2O <=> XTP + Xanthosine 5'-phosphate (R02805, EC 3.6.1.17). Catalysed by bis(5'-nucleosidyl)-tetraphosphatase: RSJ17_06095.
  XTP => Xanthosine 5'-phosphate. XTP + H2O <=> Xanthosine 5'-phosphate + Diphosphate (R02720, EC 3.6.1.66). Catalysed by XTP/dITP diphosphohydrolase: RSJ17_06835, RSJ17_11260, RSJ17_15130.
  dITP => 2'-Deoxyinosine 5'-phosphate. dITP + H2O <=> 2'-Deoxyinosine 5'-phosphate + Diphosphate (R03531, EC 3.6.1.66). Catalysed by XTP/dITP diphosphohydrolase: RSJ17_06835, RSJ17_11260, RSJ17_15130.
  2',3'-Cyclic AMP => 3'-AMP. 2',3'-Cyclic AMP + H2O <=> 3'-AMP (R03537, EC 3.1.4.16). Catalysed by 2',3'-cyclic-nucleotide 2'-phosphodiesterase / 3'-nucleotidase: RSJ17_17975.
  3'-AMP => Adenosine. 3'-AMP + H2O <=> Adenosine + Orthophosphate (R01562, EC 3.1.3.6). Catalysed by 2',3'-cyclic-nucleotide 2'-phosphodiesterase / 3'-nucleotidase: RSJ17_17975; 5'/3'-nucleotidase: RSJ17_03395.
  2',3'-Cyclic GMP => Guanosine 3'-phosphate. 2',3'-Cyclic GMP + H2O <=> Guanosine 3'-phosphate (R05135, EC 3.1.4.16). Catalysed by 2',3'-cyclic-nucleotide 2'-phosphodiesterase / 3'-nucleotidase: RSJ17_17975.
  Guanosine 3'-phosphate => Guanosine. Guanosine 3'-phosphate + H2O <=> Guanosine + Orthophosphate (R02148, EC 3.1.3.6). Catalysed by 2',3'-cyclic-nucleotide 2'-phosphodiesterase / 3'-nucleotidase: RSJ17_17975; 5'/3'-nucleotidase: RSJ17_03395.

Name of this pathway: Purine metabolism - Clostridium argentinense
KEGG pathway carg00230
Class: Metabolism > Nucleotide metabolism

Modules complete in this genome
  PRPP biosynthesis, ribose-5P => PRPP (M00005)
  Adenine ribonucleotide degradation, AMP => Urate (M00958)
